Non-homologous end-joining - Thermosulfuriphilus ammonigenes
KEGG pathway tav03450
Organism: Thermosulfuriphilus ammonigenes (Prokaryotes > Bacteria > Thermodesulfobacteriota > Thermosulfuriphilus)
Derived from the reference map by orthology, which does not show that the pathway is active here.
Class: Genetic Information Processing > Replication and repair

Genes:
* G4V39_02555: Ku protein [K10979]
* G4V39_02560: hypothetical protein [K01971; EC 6.5.1.1]
